Pathway: Polycyclic aromatic hydrocarbon degradation - Grimontia kaedaensis
KEGG pathway gkd00624
Organism: Grimontia kaedaensis (Prokaryotes > Bacteria > other Gammaproteobacteria > Grimontia)
Derived from the reference map by orthology, which does not show that the pathway is active here.
Class: Metabolism > Xenobiotics biodegradation and metabolism

## Reactions
3,4-Dihydroxybenzoate => 3-Carboxy-cis,cis-muconate. 3,4-Dihydroxybenzoate + Oxygen <=> 3-Carboxy-cis,cis-muconate (R01631, EC 1.13.11.3). Catalysed by protocatechuate 3,4-dioxygenase, beta subunit: K6Q96_08030.
3,4-Dihydroxybenzoate => 4-Carboxy-2-hydroxymuconate semialdehyde. 3,4-Dihydroxybenzoate + Oxygen <=> 4-Carboxy-2-hydroxymuconate semialdehyde (R01632, EC 1.13.11.8). Catalysed by protocatechuate 4,5-dioxygenase, alpha chain: ligA (K6Q96_09550); protocatechuate 4,5-dioxygenase, beta chain: K6Q96_09545.
